Regulon: MLOC_60958 targets
Species: Hordeum vulgare
Database: PlantRegMap
Method: promoter motif matches that lie in conserved elements or pass the FunTFBS conservation filter

Targets with a functional binding site (FunTFBS) (16):
MLOC_70023, MLOC_72157, MLOC_51773, MLOC_20362, MLOC_39743, MLOC_63061, MLOC_75504, MLOC_64963, MLOC_20060, MLOC_53239, MLOC_17409, MLOC_59370, MLOC_74784, MLOC_40267, MLOC_55528, MLOC_10389

Targets with a motif in a conserved element (31):
MLOC_12130 MLOC_19435 MLOC_11029 MLOC_29015 MLOC_11028 MLOC_55524 MLOC_35037 MLOC_56339 MLOC_52014 MLOC_74624 MLOC_23271 MLOC_6426 MLOC_51344 MLOC_62016 EPlHVUG00000010020 MLOC_13510 MLOC_15528 MLOC_32693 MLOC_55370 MLOC_54923 MLOC_68334 MLOC_63606 MLOC_154 MLOC_24510 MLOC_60986
MLOC_70834 MLOC_12388 MLOC_52660 MLOC_18385 MLOC_64183 MLOC_56580
